Organism: Sinosporangium album. Proteins placed by automatic annotation (unreviewed entries).

Sub-pathway: pyridoxine 5'-phosphate from D-erythrose 4-phosphate
Step 3 of 5: phosphoserine transaminase (EC 2.6.1.52). Genes: serC (SAMN05421505_14120, A0A1G8J581)
  4-(phosphooxy)-L-threonine + 2-oxoglutarate = (R)-3-hydroxy-2-oxo-4-phosphooxybutanoate + L-glutamate [RHEA:16573]
  O-phospho-L-serine + 2-oxoglutarate = 3-phosphooxypyruvate + L-glutamate [RHEA:14329]

Pathway: pyridoxine 5'-phosphate biosynthesis (cofactor biosynthesis) in Sinosporangium album.
